Pathway: Phosphotransferase system (PTS) - Actinomyces gaoshouyii
KEGG pathway actp02060
Organism: Actinomyces gaoshouyii (Prokaryotes > Bacteria > Actinomycetota > Actinomyces)
Genes are placed on KEGG's reference pathway by orthology. The organism may not use every step.
Class: Environmental Information Processing > Membrane transport

Interactions and regulation (reference wiring, genes placed by orthology)
  B6G06_02190 [ptsI] activates B6G06_06935 [ptsH] by phosphorylation.
  B6G06_06935 [ptsH] activates B6G06_02205 [crr], B6G06_04540 [scrA], B6G06_04745 [bglF]/B6G06_05220 [bglF], the complex of B6G06_00710 [manZ] + B6G06_00705 [manY] + B6G06_00695 [manXa]/B6G06_00700 [manXa] and the complex of B6G06_04505 [ulaA] + B6G06_04500 [ulaC] by phosphorylation.
  B6G06_02205 [crr] is linked to D-Glucose 6-phosphate (relation type not given).
  The complex of B6G06_00710 [manZ] + B6G06_00705 [manY] + B6G06_00695 [manXa]/B6G06_00700 [manXa] is linked to D-Mannose 6-phosphate (relation type not given).
  B6G06_02205 [crr] is linked to Maltose 6'-phosphate/D-Glucose 6-phosphate (relation type not given).
  B6G06_04745 [bglF]/B6G06_05220 [bglF] is linked to Arbutin 6-phosphate/Salicin 6-phosphate (relation type not given).
  B6G06_04540 [scrA] is linked to Sucrose 6-phosphate (relation type not given).
  B6G06_02205 [crr] is linked to Arbutin 6-phosphate/Salicin 6-phosphate/6-Phospho-beta-D-glucosyl-(1,4)-D-glucose (relation type not given).
  B6G06_02205 [crr] is linked to N-Acetylmuramic acid 6-phosphate (relation type not given).
  B6G06_02205 [crr] is linked to alpha,alpha'-Trehalose 6-phosphate (relation type not given).
  The complex of B6G06_04505 [ulaA] + B6G06_04500 [ulaC] is linked to L-Ascorbate 6-phosphate (relation type not given).
  B6G06_06935 [ptsH] activates B6G06_08355 [fruA] by phosphorylation.
  D-Glucose is linked to B6G06_02205 [crr] (relation type not given).
  D-Mannose is linked to the complex of B6G06_00710 [manZ] + B6G06_00705 [manY] + B6G06_00695 [manXa]/B6G06_00700 [manXa] (relation type not given).
  B6G06_08360 [fruK] is linked to beta-D-Fructose 1,6-bisphosphate (relation type not given).
  Maltose/D-Glucose is linked to B6G06_02205 [crr] (relation type not given).
  Sucrose is linked to B6G06_04540 [scrA] (relation type not given).
  Arbutin/Salicin is linked to B6G06_04745 [bglF]/B6G06_05220 [bglF] (relation type not given).
  Arbutin/Salicin/Cellobiose is linked to B6G06_02205 [crr] (relation type not given).
  alpha,alpha-Trehalose is linked to B6G06_02205 [crr] (relation type not given).
  N-Acetylmuramate is linked to B6G06_02205 [crr] (relation type not given).
  Ascorbate is linked to the complex of B6G06_04505 [ulaA] + B6G06_04500 [ulaC] (relation type not given).

Genes
  B6G06_02190: phosphoenolpyruvate--protein phosphotransferase [K08483; EC 2.7.3.9]
  B6G06_06935: HPr family phosphocarrier protein [K02784]
  B6G06_02205: PTS glucose transporter subunit IIA [K02777; EC 2.7.1.-]
  B6G06_04540: PTS beta-glucoside transporter subunit EIIBCA [K02810; EC 2.7.1.211]
  B6G06_04745: PTS beta-glucoside transporter subunit EIIBCA [K02757; EC 2.7.1.-]
  B6G06_05220: PTS beta-glucoside transporter subunit EIIBCA [K02757; EC 2.7.1.-]
  B6G06_00695: PTS mannose transporter subunit IID [K02793; EC 2.7.1.191]
  B6G06_00700: PTS fructose transporter subunit IIB [K02793; EC 2.7.1.191]
  B6G06_00705: PTS mannose/fructose/sorbose transporter subunit IIC [K02795]
  B6G06_00710: PTS mannose transporter subunit IID [K02796]
  B6G06_04500: PTS sugar transporter [K02821; EC 2.7.1.194]
  B6G06_04505: PTS ascorbate transporter subunit IIC [K03475]
  B6G06_08355: PTS lactose transporter subunit IIC [K02770; EC 2.7.1.202]
  B6G06_08360: 1-phosphofructokinase [K00882; EC 2.7.1.56]
